Coenzyme metabolism > iron-sulfur cluster assembly machinery > plastidial SUF system > transfer phase > redox-dependent regulator (BolA2)
Acer truncatum, MapMan bin assignment (PLAZA 5.0)

Identifier: 7.11.1.2.6
Parent bin: Coenzyme metabolism > iron-sulfur cluster assembly machinery > plastidial SUF system > transfer phase

Genes assigned to this bin (2):
- Atru.chr4.541
- Atru.chr9.130
